# Butanoate metabolism - Paenibacillus urinalis
KEGG pathway pui00650
Organism: Paenibacillus urinalis (Prokaryotes > Bacteria > Bacilli > Paenibacillus)
The steps and any description are KEGG's general ones. This genome's genes are matched to them by orthology.
Class: Metabolism > Carbohydrate metabolism

Reactions
* Succinate <=> Fumarate. Quinone + Succinate <=> Hydroquinone + Fumarate (R02164, EC 1.3.5.1). Catalysed by succinate dehydrogenase flavoprotein subunit: sdhA (PUW25_20735); succinate dehydrogenase iron-sulfur subunit: sdhB (PUW25_20730); succinate dehydrogenase cytochrome b subunit: PUW25_20740.
* Pyruvate => Acetyl-CoA. Acetyl-CoA + Formate <=> CoA + Pyruvate (R00212, EC 2.3.1.54). Catalysed by formate C-acetyltransferase: pflB (PUW25_17565).
* Pyruvate => (S)-2-Acetolactate. (S)-2-Acetolactate + CO2 <=> 2 Pyruvate (R00226, EC 2.2.1.6). Catalysed by acetolactate synthase I/II/III large subunit: ilvB (PUW25_07480); acetolactate synthase I/III small subunit: ilvN (PUW25_07485).
* (R)-Acetoin <=> (R,R)-Butane-2,3-diol. (R,R)-Butane-2,3-diol + NAD+ <=> (R)-Acetoin + NADH + H+ (R02946, EC 1.1.1.4). Catalysed by (R,R)-butanediol dehydrogenase / meso-butanediol dehydrogenase / diacetyl reductase: PUW25_12580.
* Diacetyl => (R)-Acetoin. (R)-Acetoin + NAD+ <=> Diacetyl + NADH + H+ (R02855, EC 1.1.1.303). Catalysed by (R,R)-butanediol dehydrogenase / meso-butanediol dehydrogenase / diacetyl reductase: PUW25_12580.
* Butanal => Butanoyl-CoA. Butanal + CoA + NAD+ <=> Butanoyl-CoA + NADH + H+ (R01172, EC 1.2.1.10). Catalysed by acetaldehyde dehydrogenase / alcohol dehydrogenase: adhE (PUW25_17570).
* Crotonoyl-CoA => Butanoyl-CoA. Butanoyl-CoA + NAD+ <=> Crotonoyl-CoA + NADH + H+ (R01171, EC 1.3.1.44). Catalysed by enoyl-[acyl-carrier protein] reductase / trans-2-enoyl-CoA reductase (NAD+): PUW25_19435.
* (S)-3-Hydroxybutanoyl-CoA <=> Acetoacetyl-CoA. (S)-3-Hydroxybutanoyl-CoA + NAD+ <=> Acetoacetyl-CoA + NADH + H+ (R01975, EC 1.1.1.35). Catalysed by 3-hydroxyacyl-CoA dehydrogenase: PUW25_11130.
* (S)-3-Hydroxybutanoyl-CoA <=> Acetoacetyl-CoA. (S)-3-Hydroxybutanoyl-CoA + NADP+ <=> Acetoacetyl-CoA + NADPH + H+ (R01976, EC 1.1.1.157). Catalysed by 3-hydroxybutyryl-CoA dehydrogenase: PUW25_11680, PUW25_16675.
* meso-2,3-Butanediol <=> (S)-Acetoin. meso-2,3-Butanediol + NAD+ <=> (S)-Acetoin + NADH + H+ (R10504, EC 1.1.1.-). Catalysed by (R,R)-butanediol dehydrogenase / meso-butanediol dehydrogenase / diacetyl reductase: PUW25_12580.
